# Sme2.5_06058.1_g00002.1 targets (part 1 of 2)

Organism: Solanum melongena
Source: PlantRegMap
Method: promoter scan with the factor's binding motif, no further support

Genes with the motif in their promoter (1637):
Sme2.5_00001.1_g00034.1, Sme2.5_00001.1_g00044.1, Sme2.5_00003.1_g00016.1, Sme2.5_00003.1_g00021.1, Sme2.5_00003.1_g00022.1, Sme2.5_00004.1_g00008.1, Sme2.5_00005.1_g00005.1, Sme2.5_00006.1_g00019.1, Sme2.5_00006.1_g00041.1, Sme2.5_00006.1_g00045.1, Sme2.5_00006.1_g00046.1, Sme2.5_00008.1_g00046.1, Sme2.5_00009.1_g00027.1, Sme2.5_00009.1_g00042.1, Sme2.5_00010.1_g00034.1, Sme2.5_00011.1_g00018.1, Sme2.5_00011.1_g00030.1, Sme2.5_00011.1_g00042.1, Sme2.5_00013.1_g00005.1, Sme2.5_00013.1_g00026.1, Sme2.5_00013.1_g00031.1, Sme2.5_00014.1_g00008.1, Sme2.5_00015.1_g00004.1, Sme2.5_00016.1_g00007.1, Sme2.5_00017.1_g00006.1,
Sme2.5_00017.1_g00046.1, Sme2.5_00021.1_g00015.1, Sme2.5_00022.1_g00018.1, Sme2.5_00023.1_g00015.1, Sme2.5_00026.1_g00009.1, Sme2.5_00026.1_g00027.1, Sme2.5_00029.1_g00011.1, Sme2.5_00029.1_g00026.1, Sme2.5_00030.1_g00021.1, Sme2.5_00033.1_g00001.1, Sme2.5_00033.1_g00012.1, Sme2.5_00033.1_g00021.1, Sme2.5_00034.1_g00009.1, Sme2.5_00036.1_g00002.1, Sme2.5_00036.1_g00009.1, Sme2.5_00036.1_g00025.1, Sme2.5_00037.1_g00016.1, Sme2.5_00039.1_g00003.1, Sme2.5_00041.1_g00001.1, Sme2.5_00041.1_g00010.1, Sme2.5_00043.1_g00025.1, Sme2.5_00043.1_g00028.1, Sme2.5_00044.1_g00016.1, Sme2.5_00046.1_g00012.1, Sme2.5_00048.1_g00022.1,
Sme2.5_00049.1_g00018.1, Sme2.5_00049.1_g00024.1, Sme2.5_00056.1_g00026.1, Sme2.5_00057.1_g00010.1, Sme2.5_00058.1_g00006.1, Sme2.5_00060.1_g00005.1, Sme2.5_00064.1_g00003.1, Sme2.5_00064.1_g00007.1, Sme2.5_00065.1_g00027.1, Sme2.5_00068.1_g00003.1, Sme2.5_00069.1_g00012.1, Sme2.5_00069.1_g00017.1, Sme2.5_00069.1_g00020.1, Sme2.5_00075.1_g00004.1, Sme2.5_00075.1_g00018.1, Sme2.5_00075.1_g00020.1, Sme2.5_00075.1_g00024.1, Sme2.5_00075.1_g00028.1, Sme2.5_00076.1_g00015.1, Sme2.5_00077.1_g00010.1, Sme2.5_00078.1_g00010.1, Sme2.5_00078.1_g00011.1, Sme2.5_00081.1_g00009.1, Sme2.5_00081.1_g00018.1, Sme2.5_00081.1_g00027.1,
Sme2.5_00083.1_g00025.1, Sme2.5_00085.1_g00014.1, Sme2.5_00087.1_g00014.1, Sme2.5_00088.1_g00017.1, Sme2.5_00089.1_g00026.1, Sme2.5_00090.1_g00013.1, Sme2.5_00091.1_g00021.1, Sme2.5_00094.1_g00006.1, Sme2.5_00094.1_g00014.1, Sme2.5_00097.1_g00014.1, Sme2.5_00097.1_g00019.1, Sme2.5_00098.1_g00003.1, Sme2.5_00098.1_g00019.1, Sme2.5_00100.1_g00013.1, Sme2.5_00103.1_g00017.1, Sme2.5_00108.1_g00003.1, Sme2.5_00108.1_g00013.1, Sme2.5_00108.1_g00017.1, Sme2.5_00110.1_g00019.1, Sme2.5_00111.1_g00010.1, Sme2.5_00114.1_g00008.1, Sme2.5_00115.1_g00023.1, Sme2.5_00116.1_g00020.1, Sme2.5_00117.1_g00002.1, Sme2.5_00119.1_g00005.1,
Sme2.5_00125.1_g00005.1, Sme2.5_00125.1_g00010.1, Sme2.5_00128.1_g00002.1, Sme2.5_00128.1_g00009.1, Sme2.5_00128.1_g00022.1, Sme2.5_00130.1_g00004.1, Sme2.5_00130.1_g00008.1, Sme2.5_00133.1_g00016.1, Sme2.5_00135.1_g00020.1, Sme2.5_00136.1_g00001.1, Sme2.5_00136.1_g00025.1, Sme2.5_00137.1_g00015.1, Sme2.5_00138.1_g00004.1, Sme2.5_00138.1_g00008.1, Sme2.5_00141.1_g00006.1, Sme2.5_00142.1_g00006.1, Sme2.5_00145.1_g00005.1, Sme2.5_00145.1_g00011.1, Sme2.5_00147.1_g00011.1, Sme2.5_00152.1_g00008.1, Sme2.5_00153.1_g00010.1, Sme2.5_00153.1_g00011.1, Sme2.5_00155.1_g00012.1, Sme2.5_00157.1_g00006.1, Sme2.5_00159.1_g00001.1,
Sme2.5_00160.1_g00003.1, Sme2.5_00161.1_g00007.1, Sme2.5_00165.1_g00010.1, Sme2.5_00167.1_g00005.1, Sme2.5_00168.1_g00001.1, Sme2.5_00170.1_g00010.1, Sme2.5_00171.1_g00008.1, Sme2.5_00172.1_g00030.1, Sme2.5_00175.1_g00022.1, Sme2.5_00176.1_g00015.1, Sme2.5_00179.1_g00019.1, Sme2.5_00179.1_g00020.1, Sme2.5_00181.1_g00016.1, Sme2.5_00183.1_g00003.1, Sme2.5_00184.1_g00007.1, Sme2.5_00185.1_g00012.1, Sme2.5_00188.1_g00009.1, Sme2.5_00191.1_g00013.1, Sme2.5_00194.1_g00003.1, Sme2.5_00196.1_g00008.1, Sme2.5_00197.1_g00006.1, Sme2.5_00197.1_g00016.1, Sme2.5_00204.1_g00011.1, Sme2.5_00204.1_g00016.1, Sme2.5_00208.1_g00011.1,
Sme2.5_00214.1_g00006.1, Sme2.5_00216.1_g00020.1, Sme2.5_00220.1_g00018.1, Sme2.5_00229.1_g00001.1, Sme2.5_00232.1_g00004.1, Sme2.5_00238.1_g00006.1, Sme2.5_00238.1_g00007.1, Sme2.5_00239.1_g00014.1, Sme2.5_00239.1_g00016.1, Sme2.5_00241.1_g00007.1, Sme2.5_00241.1_g00009.1, Sme2.5_00244.1_g00011.1, Sme2.5_00245.1_g00020.1, Sme2.5_00248.1_g00015.1, Sme2.5_00250.1_g00007.1, Sme2.5_00254.1_g00010.1, Sme2.5_00254.1_g00014.1, Sme2.5_00264.1_g00003.1, Sme2.5_00264.1_g00007.1, Sme2.5_00265.1_g00007.1, Sme2.5_00273.1_g00005.1, Sme2.5_00277.1_g00015.1, Sme2.5_00279.1_g00015.1, Sme2.5_00281.1_g00011.1, Sme2.5_00283.1_g00006.1,
Sme2.5_00286.1_g00025.1, Sme2.5_00292.1_g00004.1, Sme2.5_00292.1_g00007.1, Sme2.5_00296.1_g00007.1, Sme2.5_00297.1_g00007.1, Sme2.5_00310.1_g00008.1, Sme2.5_00312.1_g00014.1, Sme2.5_00319.1_g00009.1, Sme2.5_00319.1_g00013.1, Sme2.5_00324.1_g00016.1, Sme2.5_00326.1_g00002.1, Sme2.5_00326.1_g00011.1, Sme2.5_00328.1_g00026.1, Sme2.5_00330.1_g00006.1, Sme2.5_00331.1_g00013.1, Sme2.5_00341.1_g00004.1, Sme2.5_00344.1_g00014.1, Sme2.5_00346.1_g00023.1, Sme2.5_00354.1_g00012.1, Sme2.5_00357.1_g00011.1, Sme2.5_00363.1_g00015.1, Sme2.5_00366.1_g00020.1, Sme2.5_00367.1_g00010.1, Sme2.5_00368.1_g00002.1, Sme2.5_00374.1_g00002.1,
Sme2.5_00374.1_g00015.1, Sme2.5_00395.1_g00014.1, Sme2.5_00396.1_g00026.1, Sme2.5_00398.1_g00004.1, Sme2.5_00398.1_g00025.1, Sme2.5_00406.1_g00013.1, Sme2.5_00409.1_g00009.1, Sme2.5_00411.1_g00009.1, Sme2.5_00416.1_g00007.1, Sme2.5_00417.1_g00004.1, Sme2.5_00417.1_g00007.1, Sme2.5_00419.1_g00016.1, Sme2.5_00420.1_g00008.1, Sme2.5_00422.1_g00027.1, Sme2.5_00429.1_g00022.1, Sme2.5_00433.1_g00003.1, Sme2.5_00434.1_g00005.1, Sme2.5_00437.1_g00001.1, Sme2.5_00441.1_g00002.1, Sme2.5_00442.1_g00007.1, Sme2.5_00442.1_g00018.1, Sme2.5_00446.1_g00026.1, Sme2.5_00450.1_g00008.1, Sme2.5_00450.1_g00009.1, Sme2.5_00452.1_g00001.1,
Sme2.5_00456.1_g00003.1, Sme2.5_00458.1_g00004.1, Sme2.5_00466.1_g00009.1, Sme2.5_00468.1_g00003.1, Sme2.5_00474.1_g00004.1, Sme2.5_00479.1_g00002.1, Sme2.5_00481.1_g00010.1, Sme2.5_00482.1_g00011.1, Sme2.5_00484.1_g00009.1, Sme2.5_00487.1_g00001.1, Sme2.5_00488.1_g00005.1, Sme2.5_00492.1_g00008.1, Sme2.5_00495.1_g00011.1, Sme2.5_00498.1_g00010.1, Sme2.5_00499.1_g00001.1, Sme2.5_00499.1_g00021.1, Sme2.5_00505.1_g00015.1, Sme2.5_00514.1_g00007.1, Sme2.5_00526.1_g00002.1, Sme2.5_00528.1_g00019.1, Sme2.5_00528.1_g00020.1, Sme2.5_00529.1_g00025.1, Sme2.5_00532.1_g00009.1, Sme2.5_00534.1_g00015.1, Sme2.5_00540.1_g00005.1,
Sme2.5_00544.1_g00004.1, Sme2.5_00549.1_g00006.1, Sme2.5_00556.1_g00018.1, Sme2.5_00558.1_g00001.1, Sme2.5_00558.1_g00005.1, Sme2.5_00563.1_g00013.1, Sme2.5_00565.1_g00015.1, Sme2.5_00577.1_g00014.1, Sme2.5_00581.1_g00003.1, Sme2.5_00584.1_g00006.1, Sme2.5_00588.1_g00004.1, Sme2.5_00590.1_g00008.1, Sme2.5_00592.1_g00010.1, Sme2.5_00593.1_g00004.1, Sme2.5_00595.1_g00014.1, Sme2.5_00601.1_g00018.1, Sme2.5_00601.1_g00019.1, Sme2.5_00612.1_g00004.1, Sme2.5_00616.1_g00013.1, Sme2.5_00617.1_g00009.1, Sme2.5_00620.1_g00001.1, Sme2.5_00622.1_g00011.1, Sme2.5_00622.1_g00022.1, Sme2.5_00627.1_g00009.1, Sme2.5_00637.1_g00002.1,
Sme2.5_00638.1_g00001.1, Sme2.5_00638.1_g00002.1, Sme2.5_00638.1_g00009.1, Sme2.5_00641.1_g00007.1, Sme2.5_00642.1_g00008.1, Sme2.5_00643.1_g00005.1, Sme2.5_00646.1_g00019.1, Sme2.5_00652.1_g00004.1, Sme2.5_00653.1_g00023.1, Sme2.5_00654.1_g00008.1, Sme2.5_00658.1_g00002.1, Sme2.5_00663.1_g00008.1, Sme2.5_00667.1_g00002.1, Sme2.5_00667.1_g00014.1, Sme2.5_00669.1_g00010.1, Sme2.5_00675.1_g00009.1, Sme2.5_00682.1_g00008.1, Sme2.5_00687.1_g00010.1, Sme2.5_00688.1_g00012.1, Sme2.5_00690.1_g00007.1, Sme2.5_00690.1_g00010.1, Sme2.5_00690.1_g00011.1, Sme2.5_00690.1_g00019.1, Sme2.5_00691.1_g00007.1, Sme2.5_00699.1_g00003.1,
Sme2.5_00712.1_g00002.1, Sme2.5_00712.1_g00005.1, Sme2.5_00713.1_g00006.1, Sme2.5_00721.1_g00011.1, Sme2.5_00731.1_g00009.1, Sme2.5_00733.1_g00007.1, Sme2.5_00733.1_g00009.1, Sme2.5_00736.1_g00005.1, Sme2.5_00737.1_g00006.1, Sme2.5_00740.1_g00005.1, Sme2.5_00742.1_g00009.1, Sme2.5_00742.1_g00010.1, Sme2.5_00743.1_g00005.1, Sme2.5_00745.1_g00013.1, Sme2.5_00746.1_g00008.1, Sme2.5_00747.1_g00002.1, Sme2.5_00753.1_g00010.1, Sme2.5_00766.1_g00011.1, Sme2.5_00766.1_g00013.1, Sme2.5_00769.1_g00002.1, Sme2.5_00769.1_g00013.1, Sme2.5_00769.1_g00014.1, Sme2.5_00773.1_g00004.1, Sme2.5_00779.1_g00014.1, Sme2.5_00784.1_g00010.1,
Sme2.5_00786.1_g00008.1, Sme2.5_00787.1_g00005.1, Sme2.5_00787.1_g00017.1, Sme2.5_00797.1_g00002.1, Sme2.5_00798.1_g00006.1, Sme2.5_00799.1_g00002.1, Sme2.5_00810.1_g00010.1, Sme2.5_00810.1_g00017.1, Sme2.5_00817.1_g00005.1, Sme2.5_00819.1_g00004.1, Sme2.5_00822.1_g00001.1, Sme2.5_00824.1_g00001.1, Sme2.5_00835.1_g00013.1, Sme2.5_00835.1_g00015.1, Sme2.5_00844.1_g00006.1, Sme2.5_00844.1_g00012.1, Sme2.5_00867.1_g00011.1, Sme2.5_00872.1_g00004.1, Sme2.5_00880.1_g00004.1, Sme2.5_00883.1_g00003.1, Sme2.5_00891.1_g00001.1, Sme2.5_00900.1_g00003.1, Sme2.5_00900.1_g00007.1, Sme2.5_00901.1_g00008.1, Sme2.5_00906.1_g00003.1,
Sme2.5_00907.1_g00012.1, Sme2.5_00914.1_g00006.1, Sme2.5_00921.1_g00005.1, Sme2.5_00921.1_g00006.1, Sme2.5_00922.1_g00004.1, Sme2.5_00926.1_g00011.1, Sme2.5_00929.1_g00001.1, Sme2.5_00933.1_g00012.1, Sme2.5_00945.1_g00009.1, Sme2.5_00953.1_g00005.1, Sme2.5_00956.1_g00003.1, Sme2.5_00956.1_g00008.1, Sme2.5_00963.1_g00002.1, Sme2.5_00970.1_g00003.1, Sme2.5_00971.1_g00020.1, Sme2.5_00971.1_g00021.1, Sme2.5_00979.1_g00013.1, Sme2.5_00981.1_g00010.1, Sme2.5_00984.1_g00002.1, Sme2.5_00987.1_g00012.1, Sme2.5_01003.1_g00002.1, Sme2.5_01005.1_g00011.1, Sme2.5_01005.1_g00013.1, Sme2.5_01011.1_g00007.1, Sme2.5_01013.1_g00014.1,
Sme2.5_01013.1_g00015.1, Sme2.5_01018.1_g00001.1, Sme2.5_01022.1_g00005.1, Sme2.5_01023.1_g00008.1, Sme2.5_01026.1_g00005.1, Sme2.5_01029.1_g00008.1, Sme2.5_01030.1_g00003.1, Sme2.5_01035.1_g00010.1, Sme2.5_01036.1_g00008.1, Sme2.5_01046.1_g00008.1, Sme2.5_01046.1_g00012.1, Sme2.5_01047.1_g00005.1, Sme2.5_01051.1_g00001.1, Sme2.5_01057.1_g00010.1, Sme2.5_01064.1_g00002.1, Sme2.5_01071.1_g00005.1, Sme2.5_01074.1_g00013.1, Sme2.5_01076.1_g00007.1, Sme2.5_01077.1_g00010.1, Sme2.5_01081.1_g00012.1, Sme2.5_01089.1_g00018.1, Sme2.5_01094.1_g00009.1, Sme2.5_01095.1_g00008.1, Sme2.5_01096.1_g00007.1, Sme2.5_01097.1_g00009.1,
Sme2.5_01098.1_g00011.1, Sme2.5_01099.1_g00001.1, Sme2.5_01101.1_g00006.1, Sme2.5_01124.1_g00002.1, Sme2.5_01125.1_g00010.1, Sme2.5_01127.1_g00009.1, Sme2.5_01127.1_g00010.1, Sme2.5_01142.1_g00002.1, Sme2.5_01144.1_g00005.1, Sme2.5_01148.1_g00003.1, Sme2.5_01150.1_g00001.1, Sme2.5_01151.1_g00011.1, Sme2.5_01158.1_g00011.1, Sme2.5_01158.1_g00021.1, Sme2.5_01181.1_g00003.1, Sme2.5_01181.1_g00004.1, Sme2.5_01185.1_g00004.1, Sme2.5_01187.1_g00007.1, Sme2.5_01189.1_g00002.1, Sme2.5_01194.1_g00011.1, Sme2.5_01200.1_g00001.1, Sme2.5_01211.1_g00001.1, Sme2.5_01211.1_g00003.1, Sme2.5_01212.1_g00001.1, Sme2.5_01212.1_g00005.1,
Sme2.5_01223.1_g00009.1, Sme2.5_01228.1_g00012.1, Sme2.5_01232.1_g00020.1, Sme2.5_01232.1_g00022.1, Sme2.5_01233.1_g00008.1, Sme2.5_01233.1_g00010.1, Sme2.5_01242.1_g00014.1, Sme2.5_01244.1_g00010.1, Sme2.5_01256.1_g00006.1, Sme2.5_01269.1_g00003.1, Sme2.5_01280.1_g00004.1, Sme2.5_01281.1_g00004.1, Sme2.5_01282.1_g00004.1, Sme2.5_01288.1_g00007.1, Sme2.5_01291.1_g00005.1, Sme2.5_01291.1_g00009.1, Sme2.5_01294.1_g00001.1, Sme2.5_01296.1_g00005.1, Sme2.5_01304.1_g00006.1, Sme2.5_01306.1_g00016.1, Sme2.5_01309.1_g00002.1, Sme2.5_01316.1_g00004.1, Sme2.5_01323.1_g00001.1, Sme2.5_01329.1_g00003.1, Sme2.5_01334.1_g00003.1,
Sme2.5_01337.1_g00010.1, Sme2.5_01340.1_g00009.1, Sme2.5_01345.1_g00002.1, Sme2.5_01346.1_g00006.1, Sme2.5_01372.1_g00010.1, Sme2.5_01377.1_g00011.1, Sme2.5_01379.1_g00011.1, Sme2.5_01379.1_g00012.1, Sme2.5_01379.1_g00015.1, Sme2.5_01379.1_g00016.1, Sme2.5_01380.1_g00007.1, Sme2.5_01385.1_g00001.1, Sme2.5_01392.1_g00002.1, Sme2.5_01401.1_g00004.1, Sme2.5_01402.1_g00005.1, Sme2.5_01412.1_g00004.1, Sme2.5_01416.1_g00002.1, Sme2.5_01420.1_g00010.1, Sme2.5_01425.1_g00006.1, Sme2.5_01426.1_g00002.1, Sme2.5_01426.1_g00006.1, Sme2.5_01438.1_g00010.1, Sme2.5_01439.1_g00008.1, Sme2.5_01442.1_g00002.1, Sme2.5_01445.1_g00008.1,
Sme2.5_01451.1_g00011.1, Sme2.5_01454.1_g00010.1, Sme2.5_01460.1_g00003.1, Sme2.5_01463.1_g00023.1, Sme2.5_01474.1_g00008.1, Sme2.5_01486.1_g00009.1, Sme2.5_01493.1_g00002.1, Sme2.5_01493.1_g00006.1, Sme2.5_01494.1_g00002.1, Sme2.5_01494.1_g00004.1, Sme2.5_01496.1_g00005.1, Sme2.5_01504.1_g00005.1, Sme2.5_01505.1_g00010.1, Sme2.5_01507.1_g00004.1, Sme2.5_01513.1_g00003.1, Sme2.5_01513.1_g00010.1, Sme2.5_01529.1_g00004.1, Sme2.5_01531.1_g00004.1, Sme2.5_01537.1_g00002.1, Sme2.5_01540.1_g00002.1, Sme2.5_01540.1_g00007.1, Sme2.5_01542.1_g00010.1, Sme2.5_01545.1_g00001.1, Sme2.5_01545.1_g00002.1, Sme2.5_01545.1_g00015.1,
Sme2.5_01547.1_g00005.1, Sme2.5_01547.1_g00011.1, Sme2.5_01561.1_g00003.1, Sme2.5_01561.1_g00004.1, Sme2.5_01562.1_g00003.1, Sme2.5_01570.1_g00015.1, Sme2.5_01570.1_g00016.1, Sme2.5_01572.1_g00001.1, Sme2.5_01572.1_g00002.1, Sme2.5_01573.1_g00004.1, Sme2.5_01580.1_g00009.1, Sme2.5_01580.1_g00010.1, Sme2.5_01581.1_g00006.1, Sme2.5_01586.1_g00007.1, Sme2.5_01588.1_g00006.1, Sme2.5_01595.1_g00001.1, Sme2.5_01600.1_g00007.1, Sme2.5_01607.1_g00008.1, Sme2.5_01617.1_g00003.1, Sme2.5_01617.1_g00008.1, Sme2.5_01617.1_g00009.1, Sme2.5_01620.1_g00008.1, Sme2.5_01620.1_g00013.1, Sme2.5_01629.1_g00001.1, Sme2.5_01635.1_g00008.1,
Sme2.5_01643.1_g00014.1, Sme2.5_01649.1_g00001.1, Sme2.5_01654.1_g00007.1, Sme2.5_01654.1_g00009.1, Sme2.5_01661.1_g00003.1, Sme2.5_01689.1_g00008.1, Sme2.5_01692.1_g00009.1, Sme2.5_01707.1_g00004.1, Sme2.5_01707.1_g00013.1, Sme2.5_01709.1_g00001.1, Sme2.5_01720.1_g00010.1, Sme2.5_01722.1_g00008.1, Sme2.5_01723.1_g00001.1, Sme2.5_01726.1_g00006.1, Sme2.5_01730.1_g00012.1, Sme2.5_01730.1_g00020.1, Sme2.5_01735.1_g00009.1, Sme2.5_01741.1_g00010.1, Sme2.5_01746.1_g00001.1, Sme2.5_01746.1_g00002.1, Sme2.5_01748.1_g00002.1, Sme2.5_01758.1_g00003.1, Sme2.5_01762.1_g00011.1, Sme2.5_01769.1_g00004.1, Sme2.5_01772.1_g00002.1,
Sme2.5_01792.1_g00004.1, Sme2.5_01800.1_g00007.1, Sme2.5_01801.1_g00007.1, Sme2.5_01802.1_g00009.1, Sme2.5_01809.1_g00005.1, Sme2.5_01817.1_g00006.1, Sme2.5_01822.1_g00007.1, Sme2.5_01827.1_g00001.1, Sme2.5_01829.1_g00005.1, Sme2.5_01833.1_g00003.1, Sme2.5_01835.1_g00004.1, Sme2.5_01874.1_g00004.1, Sme2.5_01876.1_g00007.1, Sme2.5_01878.1_g00003.1, Sme2.5_01884.1_g00008.1, Sme2.5_01895.1_g00002.1, Sme2.5_01895.1_g00003.1, Sme2.5_01895.1_g00010.1, Sme2.5_01908.1_g00005.1, Sme2.5_01911.1_g00001.1, Sme2.5_01913.1_g00001.1, Sme2.5_01916.1_g00006.1, Sme2.5_01916.1_g00008.1, Sme2.5_01920.1_g00004.1, Sme2.5_01936.1_g00002.1,
Sme2.5_01946.1_g00009.1, Sme2.5_01947.1_g00006.1, Sme2.5_01947.1_g00007.1, Sme2.5_01952.1_g00004.1, Sme2.5_01961.1_g00004.1, Sme2.5_01961.1_g00011.1, Sme2.5_01962.1_g00005.1, Sme2.5_01964.1_g00002.1, Sme2.5_01976.1_g00004.1, Sme2.5_01976.1_g00005.1, Sme2.5_01978.1_g00010.1, Sme2.5_01980.1_g00009.1, Sme2.5_01982.1_g00005.1, Sme2.5_01984.1_g00008.1, Sme2.5_01984.1_g00010.1, Sme2.5_01987.1_g00002.1, Sme2.5_02000.1_g00004.1, Sme2.5_02000.1_g00013.1, Sme2.5_02003.1_g00007.1, Sme2.5_02031.1_g00005.1, Sme2.5_02033.1_g00004.1, Sme2.5_02033.1_g00006.1, Sme2.5_02035.1_g00004.1, Sme2.5_02049.1_g00003.1, Sme2.5_02054.1_g00007.1,
Sme2.5_02057.1_g00005.1, Sme2.5_02062.1_g00001.1, Sme2.5_02066.1_g00001.1, Sme2.5_02071.1_g00013.1, Sme2.5_02078.1_g00007.1, Sme2.5_02081.1_g00010.1, Sme2.5_02092.1_g00004.1, Sme2.5_02096.1_g00001.1, Sme2.5_02116.1_g00004.1, Sme2.5_02117.1_g00007.1, Sme2.5_02118.1_g00016.1, Sme2.5_02121.1_g00004.1, Sme2.5_02123.1_g00002.1, Sme2.5_02132.1_g00004.1, Sme2.5_02136.1_g00006.1, Sme2.5_02140.1_g00011.1, Sme2.5_02151.1_g00016.1, Sme2.5_02172.1_g00011.1, Sme2.5_02176.1_g00010.1, Sme2.5_02187.1_g00006.1, Sme2.5_02189.1_g00001.1, Sme2.5_02190.1_g00003.1, Sme2.5_02195.1_g00008.1, Sme2.5_02195.1_g00009.1, Sme2.5_02200.1_g00003.1,
Sme2.5_02201.1_g00006.1, Sme2.5_02210.1_g00003.1, Sme2.5_02213.1_g00009.1, Sme2.5_02219.1_g00004.1, Sme2.5_02221.1_g00011.1, Sme2.5_02223.1_g00001.1, Sme2.5_02227.1_g00007.1, Sme2.5_02228.1_g00004.1, Sme2.5_02228.1_g00005.1, Sme2.5_02229.1_g00012.1, Sme2.5_02233.1_g00004.1, Sme2.5_02239.1_g00002.1, Sme2.5_02243.1_g00004.1, Sme2.5_02282.1_g00009.1, Sme2.5_02286.1_g00007.1, Sme2.5_02292.1_g00011.1, Sme2.5_02298.1_g00003.1, Sme2.5_02299.1_g00003.1, Sme2.5_02305.1_g00008.1, Sme2.5_02308.1_g00011.1, Sme2.5_02322.1_g00009.1, Sme2.5_02334.1_g00010.1, Sme2.5_02351.1_g00010.1, Sme2.5_02374.1_g00005.1, Sme2.5_02377.1_g00007.1,
Sme2.5_02383.1_g00006.1, Sme2.5_02398.1_g00004.1, Sme2.5_02412.1_g00007.1, Sme2.5_02413.1_g00001.1, Sme2.5_02419.1_g00005.1, Sme2.5_02419.1_g00008.1, Sme2.5_02429.1_g00003.1, Sme2.5_02431.1_g00001.1, Sme2.5_02431.1_g00004.1, Sme2.5_02443.1_g00004.1, Sme2.5_02443.1_g00005.1, Sme2.5_02447.1_g00006.1, Sme2.5_02450.1_g00004.1, Sme2.5_02462.1_g00004.1, Sme2.5_02475.1_g00005.1, Sme2.5_02490.1_g00002.1, Sme2.5_02491.1_g00008.1, Sme2.5_02495.1_g00004.1, Sme2.5_02511.1_g00009.1, Sme2.5_02517.1_g00001.1, Sme2.5_02517.1_g00005.1, Sme2.5_02518.1_g00006.1, Sme2.5_02533.1_g00002.1, Sme2.5_02546.1_g00008.1, Sme2.5_02549.1_g00009.1,
Sme2.5_02550.1_g00006.1, Sme2.5_02551.1_g00002.1, Sme2.5_02560.1_g00004.1, Sme2.5_02576.1_g00004.1, Sme2.5_02578.1_g00003.1, Sme2.5_02584.1_g00005.1, Sme2.5_02594.1_g00002.1, Sme2.5_02610.1_g00002.1, Sme2.5_02618.1_g00005.1, Sme2.5_02622.1_g00008.1, Sme2.5_02631.1_g00001.1, Sme2.5_02639.1_g00004.1, Sme2.5_02640.1_g00003.1, Sme2.5_02641.1_g00009.1, Sme2.5_02650.1_g00007.1, Sme2.5_02656.1_g00005.1, Sme2.5_02660.1_g00005.1, Sme2.5_02663.1_g00002.1, Sme2.5_02663.1_g00005.1, Sme2.5_02665.1_g00002.1, Sme2.5_02665.1_g00007.1, Sme2.5_02665.1_g00008.1, Sme2.5_02676.1_g00002.1, Sme2.5_02691.1_g00004.1, Sme2.5_02698.1_g00006.1,
Sme2.5_02701.1_g00010.1, Sme2.5_02701.1_g00017.1, Sme2.5_02710.1_g00001.1, Sme2.5_02710.1_g00002.1, Sme2.5_02736.1_g00003.1, Sme2.5_02752.1_g00010.1, Sme2.5_02758.1_g00005.1, Sme2.5_02775.1_g00003.1, Sme2.5_02775.1_g00004.1, Sme2.5_02777.1_g00003.1, Sme2.5_02780.1_g00005.1, Sme2.5_02782.1_g00005.1, Sme2.5_02797.1_g00008.1, Sme2.5_02811.1_g00006.1, Sme2.5_02819.1_g00008.1, Sme2.5_02822.1_g00004.1, Sme2.5_02822.1_g00005.1, Sme2.5_02825.1_g00006.1, Sme2.5_02841.1_g00002.1, Sme2.5_02852.1_g00001.1, Sme2.5_02861.1_g00002.1, Sme2.5_02876.1_g00001.1, Sme2.5_02876.1_g00002.1, Sme2.5_02877.1_g00001.1, Sme2.5_02881.1_g00001.1,
Sme2.5_02891.1_g00005.1, Sme2.5_02892.1_g00001.1, Sme2.5_02896.1_g00002.1, Sme2.5_02899.1_g00005.1, Sme2.5_02900.1_g00001.1, Sme2.5_02909.1_g00001.1, Sme2.5_02913.1_g00004.1, Sme2.5_02923.1_g00005.1, Sme2.5_02926.1_g00007.1, Sme2.5_02935.1_g00007.1, Sme2.5_02937.1_g00001.1, Sme2.5_02950.1_g00011.1, Sme2.5_02951.1_g00008.1, Sme2.5_02956.1_g00001.1, Sme2.5_02956.1_g00002.1, Sme2.5_02961.1_g00001.1, Sme2.5_02964.1_g00003.1, Sme2.5_02968.1_g00006.1, Sme2.5_02970.1_g00002.1, Sme2.5_02974.1_g00002.1, Sme2.5_02975.1_g00007.1, Sme2.5_02976.1_g00003.1, Sme2.5_02982.1_g00007.1, Sme2.5_02994.1_g00006.1, Sme2.5_02995.1_g00003.1,
Sme2.5_03016.1_g00001.1, Sme2.5_03017.1_g00002.1, Sme2.5_03021.1_g00001.1, Sme2.5_03021.1_g00005.1, Sme2.5_03027.1_g00003.1, Sme2.5_03027.1_g00005.1, Sme2.5_03037.1_g00002.1, Sme2.5_03039.1_g00007.1, Sme2.5_03057.1_g00001.1, Sme2.5_03071.1_g00008.1, Sme2.5_03088.1_g00004.1, Sme2.5_03090.1_g00005.1, Sme2.5_03097.1_g00010.1, Sme2.5_03098.1_g00005.1, Sme2.5_03103.1_g00002.1, Sme2.5_03117.1_g00001.1, Sme2.5_03126.1_g00005.1, Sme2.5_03129.1_g00007.1, Sme2.5_03136.1_g00004.1, Sme2.5_03160.1_g00002.1, Sme2.5_03180.1_g00008.1, Sme2.5_03180.1_g00009.1, Sme2.5_03188.1_g00006.1, Sme2.5_03189.1_g00007.1, Sme2.5_03190.1_g00003.1,
Sme2.5_03194.1_g00007.1, Sme2.5_03209.1_g00006.1, Sme2.5_03227.1_g00004.1, Sme2.5_03231.1_g00001.1, Sme2.5_03238.1_g00002.1, Sme2.5_03241.1_g00001.1, Sme2.5_03248.1_g00006.1, Sme2.5_03250.1_g00006.1, Sme2.5_03252.1_g00002.1, Sme2.5_03255.1_g00001.1, Sme2.5_03263.1_g00002.1, Sme2.5_03267.1_g00003.1, Sme2.5_03271.1_g00002.1, Sme2.5_03281.1_g00009.1, Sme2.5_03282.1_g00002.1, Sme2.5_03291.1_g00002.1, Sme2.5_03303.1_g00006.1, Sme2.5_03305.1_g00002.1, Sme2.5_03308.1_g00002.1, Sme2.5_03311.1_g00003.1, Sme2.5_03311.1_g00012.1, Sme2.5_03313.1_g00005.1, Sme2.5_03314.1_g00002.1, Sme2.5_03329.1_g00008.1, Sme2.5_03342.1_g00004.1,
Sme2.5_03352.1_g00006.1, Sme2.5_03352.1_g00007.1, Sme2.5_03373.1_g00001.1, Sme2.5_03373.1_g00002.1, Sme2.5_03376.1_g00006.1, Sme2.5_03398.1_g00002.1, Sme2.5_03408.1_g00005.1, Sme2.5_03408.1_g00006.1, Sme2.5_03408.1_g00007.1, Sme2.5_03422.1_g00003.1, Sme2.5_03436.1_g00008.1, Sme2.5_03453.1_g00004.1, Sme2.5_03454.1_g00003.1, Sme2.5_03454.1_g00006.1, Sme2.5_03480.1_g00001.1, Sme2.5_03484.1_g00005.1, Sme2.5_03503.1_g00003.1, Sme2.5_03504.1_g00004.1, Sme2.5_03510.1_g00005.1, Sme2.5_03513.1_g00004.1, Sme2.5_03546.1_g00002.1, Sme2.5_03546.1_g00007.1, Sme2.5_03554.1_g00005.1, Sme2.5_03556.1_g00001.1, Sme2.5_03572.1_g00006.1
